Organism: Nocardioides zhouii. Proteins placed by automatic annotation (unreviewed entries).

Other members. Genes: EUA94_11290 (A0A4Q2SYR1)

Pathway: mycobactin biosynthesis (siderophore biosynthesis) in Nocardioides zhouii.
